Organism: Natrarchaeobaculum aegyptiacum JWNM-HA 15, genome GCF_002156705.1 (Euryarchaeota); 10 of 14 orthologous groups of one pathway present.

- GlnS, Glutamyl-tRNA synthetase (COG0008; EC 6.1.1.17): B1756_RS02495 (WP_086887120.1, 572 aa)
- HemA, Glutamyl-tRNA reductase (COG0373; EC 1.2.1.70): B1756_RS11810 (WP_086888719.1, 456 aa)
- HemL, Glutamate-1-semialdehyde aminotransferase (COG0001; EC 5.4.3.8): B1756_RS08580 (WP_086888167.1, 424 aa)
- HemB, Delta-aminolevulinic acid dehydratase (porphobilinogen synthase) (COG0113; EC 4.2.1.24): B1756_RS07475 (WP_086887970.1, 341 aa)
- HemC, Porphobilinogen deaminase (COG0181; EC 2.5.1.61): B1756_RS08570 (WP_086888165.1, 376 aa)
- HemD, Uroporphyrinogen-III synthase (COG1587; EC 4.2.1.75): B1756_RS08560 (WP_086888164.1, 243 aa)
- HemE, Uroporphyrinogen-III decarboxylase (COG0407; EC 4.1.1.37): B1756_RS15180 (WP_086889312.1, 335 aa)
- HemY, Protoporphyrinogen IX oxidase (COG1232; EC 1.3.3.4): B1756_RS15170 (WP_086889310.1, 420 aa)
- HemH, Protoheme ferro-lyase (ferrochelatase) (COG0276; EC 4.99.1.1): B1756_RS15175 (WP_086889311.1, 355 aa)
- CysG2, Siroheme synthase (precorrin-2 oxidase/ferrochelatase domain) (COG1648; EC 1.3.1.76): B1756_RS11815 (WP_086888720.1, 218 aa)
Not found in this genome: HemF (COG0408), HemN (COG0635), FldA (COG0716), HemJ (COG1981)

Pathway or system: Heme biosynthesis.
